A KEGG organism pathway
Organism: Helicobacter ailurogastricus (Prokaryotes > Bacteria > Campylobacterota > Helicobacter)
Genes are placed on KEGG's reference pathway by orthology. The organism may not use every step.

Reactions
* Hydrogen selenide => Selenophosphoric acid. ATP + Hydrogen selenide + H2O <=> AMP + Selenophosphoric acid + Orthophosphate (R03595, EC 2.7.9.3). Catalysed by selenide, water dikinase: selD (ASB7_07700).
* L-Selenocystathionine => Selenohomocysteine. L-Selenocystathionine + H2O <=> Selenohomocysteine + Ammonia + Pyruvate (R04941, EC 4.4.1.13). Catalysed by cysteine-S-conjugate beta-lyase: metB (ASB7_01730).
* L-Selenomethionine => Selenomethionyl-tRNA(Met). ATP + L-Selenomethionine + tRNA(Met) <=> AMP + Diphosphate + Selenomethionyl-tRNA(Met) (R04773, EC 6.1.1.10). Catalysed by methionyl-tRNA synthetase: metG (ASB7_07100).
* Selenite => Hydrogen selenide. Hydrogen selenide + 3 NADP+ + 3 H2O <=> Selenite + 3 NADPH + 5 H+ (R03596, EC 1.8.1.9). Catalysed by thioredoxin reductase (NADPH): trxB (ASB7_02500), ASB7_15350.
* Methylselenic acid => Methaneselenol. 2 NADPH + 2 H+ + Methylselenic acid <=> 2 NADP+ + 2 H2O + Methaneselenol (R09372, EC 1.8.1.9). Catalysed by thioredoxin reductase (NADPH): trxB, ASB7_15350.

This pathway is Selenocompound metabolism - Helicobacter ailurogastricus.
KEGG pathway hail00450
Class: Metabolism > Metabolism of other amino acids
